Clusters of the STRING functional association network
Organism: Diploscapter pachys

Mixed, incl. ADP transport, and Wide pore channel activity: WR25_14903 (Uncharacterized protein); WR25_10787 (Uncharacterized protein); inx-7 (Innexin); WR25_06322 (Uncharacterized protein); WR25_00111 (VOC domain-containing protein); WR25_10236 (Uncharacterized protein); inx-13 (Innexin); inx-15 (Innexin); WR25_06353 (Cir_N domain-containing protein); WR25_08911 (Cir_N domain-containing protein); inx-20 (Innexin); WR25_08418 (GRANULINS domain-containing protein); inx-22 (Innexin); WR25_02553 (Uncharacterized protein); WR25_03002 (Uncharacterized protein); WR25_05919 (Uncharacterized protein); WR25_19087 (Uncharacterized protein); inx-28 (Innexin); WR25_10663 (Uncharacterized protein); inx-30 (Innexin); WR25_19884 (Uncharacterized protein); inx-33 (Innexin); WR25_24967 (Uncharacterized protein); inx-39 (Innexin); WR25_19656 (Uncharacterized protein); WR25_11208 (Uncharacterized protein); WR25_12890 (Uncharacterized protein); WR25_05498 (Uncharacterized protein); WR25_18958 (Uncharacterized protein); WR25_09003 (Uncharacterized protein); WR25_23653 (Peptidyl-prolyl cis-trans isomerase); WR25_09841 (Peptidyl-prolyl cis-trans isomerase)
Mixed, incl. ADP transport, and Protein peptidyl-prolyl isomerization: WR25_14903 (Uncharacterized protein); WR25_10787 (Uncharacterized protein); inx-7 (Innexin); WR25_06322 (Uncharacterized protein); WR25_00111 (VOC domain-containing protein); WR25_10236 (Uncharacterized protein); inx-15 (Innexin); WR25_06353 (Cir_N domain-containing protein); WR25_08911 (Cir_N domain-containing protein); inx-20 (Innexin); WR25_08418 (GRANULINS domain-containing protein); WR25_02553 (Uncharacterized protein); WR25_03002 (Uncharacterized protein); WR25_05919 (Uncharacterized protein); WR25_19087 (Uncharacterized protein); inx-28 (Innexin); WR25_10663 (Uncharacterized protein); WR25_19884 (Uncharacterized protein); WR25_24967 (Uncharacterized protein); WR25_19656 (Uncharacterized protein); WR25_11208 (Uncharacterized protein); WR25_12890 (Uncharacterized protein); WR25_05498 (Uncharacterized protein); WR25_18958 (Uncharacterized protein); WR25_09003 (Uncharacterized protein); WR25_23653 (Peptidyl-prolyl cis-trans isomerase); WR25_09841 (Peptidyl-prolyl cis-trans isomerase)
Mixed, incl. ADP transport, and STEEP-like: WR25_10787 (Uncharacterized protein); WR25_06322 (Uncharacterized protein); WR25_00111 (VOC domain-containing protein); WR25_10236 (Uncharacterized protein); WR25_06353 (Cir_N domain-containing protein); WR25_08911 (Cir_N domain-containing protein); WR25_08418 (GRANULINS domain-containing protein); WR25_02553 (Uncharacterized protein); WR25_03002 (Uncharacterized protein); WR25_19087 (Uncharacterized protein); WR25_10663 (Uncharacterized protein); WR25_19884 (Uncharacterized protein); WR25_24967 (Uncharacterized protein); WR25_19656 (Uncharacterized protein); WR25_11208 (Uncharacterized protein); WR25_12890 (Uncharacterized protein); WR25_05498 (Uncharacterized protein); WR25_18958 (Uncharacterized protein); WR25_09003 (Uncharacterized protein); WR25_23653 (Peptidyl-prolyl cis-trans isomerase); WR25_09841 (Peptidyl-prolyl cis-trans isomerase)
Mixed, incl. ADP transport, and STEEP-like: WR25_10787 (Uncharacterized protein); WR25_06322 (Uncharacterized protein); WR25_00111 (VOC domain-containing protein); WR25_10236 (Uncharacterized protein); WR25_06353 (Cir_N domain-containing protein); WR25_08911 (Cir_N domain-containing protein); WR25_08418 (GRANULINS domain-containing protein); WR25_02553 (Uncharacterized protein); WR25_03002 (Uncharacterized protein); WR25_19087 (Uncharacterized protein); WR25_19884 (Uncharacterized protein); WR25_19656 (Uncharacterized protein); WR25_11208 (Uncharacterized protein)
Mixed, incl. Mitochondrial citrate transmembrane transport, and STEEP-like: WR25_10787 (Uncharacterized protein); WR25_06322 (Uncharacterized protein); WR25_10236 (Uncharacterized protein); WR25_08911 (Cir_N domain-containing protein); WR25_08418 (GRANULINS domain-containing protein); WR25_02553 (Uncharacterized protein); WR25_11208 (Uncharacterized protein)
ADP/ATP carrier protein, eukaryotic type, and Porin, eukaryotic type: WR25_10663 (Uncharacterized protein); WR25_24967 (Uncharacterized protein); WR25_12890 (Uncharacterized protein); WR25_05498 (Uncharacterized protein); WR25_18958 (Uncharacterized protein); WR25_09003 (Uncharacterized protein); WR25_23653 (Peptidyl-prolyl cis-trans isomerase); WR25_09841 (Peptidyl-prolyl cis-trans isomerase)
Mixed, incl. Tubulin/FtsZ family, C-terminal domain, and Smooth muscle protein/calponin: WR25_21536 (Uncharacterized protein); WR25_13717 (G_PROTEIN_RECEP_F3_4 domain-containing protein); WR25_26890 (Protein kinase domain-containing protein); WR25_05544 (Tubulin alpha chain); WR25_15670 (Tubulin alpha chain); WR25_13561 (DUF667 domain-containing protein); WR25_16306 (Microtubule-associated protein); WR25_08022 (Uncharacterized protein); WR25_22488 (Uncharacterized protein); WR25_00170 (Uncharacterized protein); WR25_03854 (Tubulin beta chain); WR25_20882 (Uncharacterized protein); WR25_11573 (Uncharacterized protein); WR25_04928 (Uncharacterized protein); WR25_25402 (Tubulin alpha chain); WR25_26236 (Uncharacterized protein); WR25_07433 (Tubulin alpha chain); WR25_24047 (Microtubule-associated protein); WR25_23237 (APOBEC_N domain-containing protein); WR25_23945 (Protein kinase domain-containing protein); WR25_02962 (Protein kinase domain-containing protein); WR25_19728 (SurE domain-containing protein); WR25_01549 (CRC domain-containing protein); WR25_14924 (EF-hand domain-containing protein); WR25_00077 (Transgelin); WR25_21111 (Tubulin beta chain); WR25_16489 (Tubulin alpha chain); WR25_02431 (Tubulin beta chain); WR25_14110 (Ground-like domain-containing protein); WR25_15346 (DUF667 domain-containing protein); WR25_11713 (Glyco_18 domain-containing protein); WR25_13188 (Ground-like domain-containing protein); WR25_25957 (Protein kinase domain-containing protein); WR25_17358 (Uncharacterized protein); WR25_15266 (Uncharacterized protein); WR25_14026 (Glyco_18 domain-containing protein); WR25_24414 (Tubulin alpha chain); WR25_10381 (Calponin-homology (CH) domain-containing protein); WR25_05191 (CUB domain-containing protein); WR25_00314 (Transgelin); WR25_16798 (Tubulin alpha chain); WR25_06907 (Tubulin beta chain); WR25_06902 (Tubulin beta chain); WR25_08219 (Calponin-homology (CH) domain-containing protein); WR25_23954 (Calponin-homology (CH) domain-containing protein); WR25_17641 (Tyrosinase_Cu-bd domain-containing protein); WR25_17866 (Tubulin alpha chain); WR25_25085 (Tubulin beta chain); WR25_25781 (Protein kinase domain-containing protein); WR25_03717 (Uncharacterized protein); WR25_20295 (Doublecortin domain-containing protein); WR25_20293 (Protein kinase domain-containing protein); WR25_20294 (Uncharacterized protein); WR25_05229 (Tubulin alpha chain); WR25_13134 (Calponin-homology (CH) domain-containing protein); WR25_11042 (Tubulin beta chain); WR25_20757 (Tubulin alpha chain); WR25_09247 (Protein kinase domain-containing protein); WR25_21876 (Protein kinase domain-containing protein)
Gap junction channel activity, and TRIM45/56/19: inx (Innexin); inx-6 (Innexin); WR25_07292 (RING-type domain-containing protein); inx-12 (Innexin); inx-16 (Innexin); inx-19 (Innexin); WR25_15978 (Uncharacterized protein); WR25_23232 (G_PROTEIN_RECEP_F1_2 domain-containing protein); WR25_02594 (Uncharacterized protein); inx-32 (Innexin); inx-35 (Innexin); inx-37 (Innexin); WR25_14665 (G_PROTEIN_RECEP_F1_2 domain-containing protein); inx-38 (Innexin); WR25_20288 (Uncharacterized protein); inx-42 (Innexin)
Mixed, incl. Gap junction hemi-channel activity, and TRIM45/56/19: inx (Innexin); WR25_07292 (RING-type domain-containing protein); inx-12 (Innexin); inx-19 (Innexin); WR25_15978 (Uncharacterized protein); WR25_23232 (G_PROTEIN_RECEP_F1_2 domain-containing protein); inx-32 (Innexin); inx-35 (Innexin); WR25_14665 (G_PROTEIN_RECEP_F1_2 domain-containing protein); WR25_20288 (Uncharacterized protein)
TRIM45/56/19, and Gap junction hemi-channel activity: inx (Innexin); WR25_07292 (RING-type domain-containing protein); WR25_23232 (G_PROTEIN_RECEP_F1_2 domain-containing protein); inx-35 (Innexin); WR25_20288 (Uncharacterized protein)
Mixed, incl. Tubulin/FtsZ family, C-terminal domain, and Smooth muscle protein/calponin: WR25_21536 (Uncharacterized protein); WR25_13717 (G_PROTEIN_RECEP_F3_4 domain-containing protein); WR25_26890 (Protein kinase domain-containing protein); WR25_05544 (Tubulin alpha chain); WR25_15670 (Tubulin alpha chain); WR25_13561 (DUF667 domain-containing protein); WR25_16306 (Microtubule-associated protein); WR25_00170 (Uncharacterized protein); WR25_03854 (Tubulin beta chain); WR25_11573 (Uncharacterized protein); WR25_04928 (Uncharacterized protein); WR25_25402 (Tubulin alpha chain); WR25_26236 (Uncharacterized protein); WR25_07433 (Tubulin alpha chain); WR25_24047 (Microtubule-associated protein); WR25_23237 (APOBEC_N domain-containing protein); WR25_23945 (Protein kinase domain-containing protein); WR25_02962 (Protein kinase domain-containing protein); WR25_19728 (SurE domain-containing protein); WR25_01549 (CRC domain-containing protein); WR25_14924 (EF-hand domain-containing protein); WR25_00077 (Transgelin); WR25_21111 (Tubulin beta chain); WR25_16489 (Tubulin alpha chain); WR25_02431 (Tubulin beta chain); WR25_14110 (Ground-like domain-containing protein); WR25_15346 (DUF667 domain-containing protein); WR25_11713 (Glyco_18 domain-containing protein); WR25_13188 (Ground-like domain-containing protein); WR25_25957 (Protein kinase domain-containing protein); WR25_15266 (Uncharacterized protein); WR25_24414 (Tubulin alpha chain); WR25_10381 (Calponin-homology (CH) domain-containing protein); WR25_05191 (CUB domain-containing protein); WR25_00314 (Transgelin); WR25_16798 (Tubulin alpha chain); WR25_06907 (Tubulin beta chain); WR25_06902 (Tubulin beta chain); WR25_08219 (Calponin-homology (CH) domain-containing protein); WR25_23954 (Calponin-homology (CH) domain-containing protein); WR25_17866 (Tubulin alpha chain); WR25_25085 (Tubulin beta chain); WR25_25781 (Protein kinase domain-containing protein); WR25_03717 (Uncharacterized protein); WR25_20295 (Doublecortin domain-containing protein); WR25_20293 (Protein kinase domain-containing protein); WR25_20294 (Uncharacterized protein); WR25_05229 (Tubulin alpha chain); WR25_13134 (Calponin-homology (CH) domain-containing protein); WR25_11042 (Tubulin beta chain); WR25_20757 (Tubulin alpha chain); WR25_09247 (Protein kinase domain-containing protein); WR25_21876 (Protein kinase domain-containing protein)
Nucleoside phosphorylase superfamily, and Innexin: inx-12 (Innexin); inx-19 (Innexin); WR25_15978 (Uncharacterized protein); inx-32 (Innexin); WR25_14665 (G_PROTEIN_RECEP_F1_2 domain-containing protein)
Mixed, incl. Tubulin/FtsZ family, C-terminal domain, and Smooth muscle protein/calponin: WR25_26890 (Protein kinase domain-containing protein); WR25_05544 (Tubulin alpha chain); WR25_15670 (Tubulin alpha chain); WR25_13561 (DUF667 domain-containing protein); WR25_16306 (Microtubule-associated protein); WR25_00170 (Uncharacterized protein); WR25_03854 (Tubulin beta chain); WR25_11573 (Uncharacterized protein); WR25_04928 (Uncharacterized protein); WR25_25402 (Tubulin alpha chain); WR25_26236 (Uncharacterized protein); WR25_07433 (Tubulin alpha chain); WR25_24047 (Microtubule-associated protein); WR25_23237 (APOBEC_N domain-containing protein); WR25_23945 (Protein kinase domain-containing protein); WR25_19728 (SurE domain-containing protein); WR25_01549 (CRC domain-containing protein); WR25_14924 (EF-hand domain-containing protein); WR25_00077 (Transgelin); WR25_21111 (Tubulin beta chain); WR25_16489 (Tubulin alpha chain); WR25_02431 (Tubulin beta chain); WR25_15346 (DUF667 domain-containing protein); WR25_11713 (Glyco_18 domain-containing protein); WR25_25957 (Protein kinase domain-containing protein); WR25_15266 (Uncharacterized protein); WR25_24414 (Tubulin alpha chain); WR25_10381 (Calponin-homology (CH) domain-containing protein); WR25_00314 (Transgelin); WR25_16798 (Tubulin alpha chain); WR25_06907 (Tubulin beta chain); WR25_06902 (Tubulin beta chain); WR25_08219 (Calponin-homology (CH) domain-containing protein); WR25_23954 (Calponin-homology (CH) domain-containing protein); WR25_17866 (Tubulin alpha chain); WR25_25085 (Tubulin beta chain); WR25_25781 (Protein kinase domain-containing protein); WR25_03717 (Uncharacterized protein); WR25_20295 (Doublecortin domain-containing protein); WR25_20293 (Protein kinase domain-containing protein); WR25_20294 (Uncharacterized protein); WR25_05229 (Tubulin alpha chain); WR25_13134 (Calponin-homology (CH) domain-containing protein); WR25_11042 (Tubulin beta chain); WR25_20757 (Tubulin alpha chain); WR25_09247 (Protein kinase domain-containing protein); WR25_21876 (Protein kinase domain-containing protein)
Aerolysin-like toxin, and Gap junction hemi-channel activity: WR25_13740 (Uncharacterized protein); inx-4 (Innexin); WR25_03500 (Uncharacterized protein); WR25_09353 (Uncharacterized protein); WR25_16844 (Uncharacterized protein)
Mixed, incl. Tubulin/FtsZ family, C-terminal domain, and Smooth muscle protein/calponin: WR25_05544 (Tubulin alpha chain); WR25_15670 (Tubulin alpha chain); WR25_13561 (DUF667 domain-containing protein); WR25_00170 (Uncharacterized protein); WR25_03854 (Tubulin beta chain); WR25_11573 (Uncharacterized protein); WR25_04928 (Uncharacterized protein); WR25_25402 (Tubulin alpha chain); WR25_26236 (Uncharacterized protein); WR25_07433 (Tubulin alpha chain); WR25_23237 (APOBEC_N domain-containing protein); WR25_23945 (Protein kinase domain-containing protein); WR25_19728 (SurE domain-containing protein); WR25_01549 (CRC domain-containing protein); WR25_14924 (EF-hand domain-containing protein); WR25_00077 (Transgelin); WR25_21111 (Tubulin beta chain); WR25_16489 (Tubulin alpha chain); WR25_02431 (Tubulin beta chain); WR25_15346 (DUF667 domain-containing protein); WR25_25957 (Protein kinase domain-containing protein); WR25_15266 (Uncharacterized protein); WR25_24414 (Tubulin alpha chain); WR25_10381 (Calponin-homology (CH) domain-containing protein); WR25_00314 (Transgelin); WR25_16798 (Tubulin alpha chain); WR25_06907 (Tubulin beta chain); WR25_06902 (Tubulin beta chain); WR25_08219 (Calponin-homology (CH) domain-containing protein); WR25_23954 (Calponin-homology (CH) domain-containing protein); WR25_17866 (Tubulin alpha chain); WR25_25085 (Tubulin beta chain); WR25_03717 (Uncharacterized protein); WR25_20295 (Doublecortin domain-containing protein); WR25_20293 (Protein kinase domain-containing protein); WR25_20294 (Uncharacterized protein); WR25_05229 (Tubulin alpha chain); WR25_13134 (Calponin-homology (CH) domain-containing protein); WR25_11042 (Tubulin beta chain); WR25_20757 (Tubulin alpha chain); WR25_09247 (Protein kinase domain-containing protein); WR25_21876 (Protein kinase domain-containing protein)
Neuropeptide signaling pathway, and Serpentine type 7TM GPCR chemoreceptor Srsx: WR25_24943 (Uncharacterized protein); WR25_04164 (G_PROTEIN_RECEP_F1_2 domain-containing protein); WR25_02299 (Uncharacterized protein); WR25_11772 (Uncharacterized protein); WR25_16039 (Uncharacterized protein); WR25_03512 (G_PROTEIN_RECEP_F1_2 domain-containing protein); WR25_26469 (Uncharacterized protein); WR25_03873 (Uncharacterized protein); WR25_03258 (Uncharacterized protein); WR25_20026 (Uncharacterized protein); WR25_23874 (Uncharacterized protein); WR25_02836 (G_PROTEIN_RECEP_F1_2 domain-containing protein); WR25_10918 (Uncharacterized protein); WR25_14090 (Uncharacterized protein); WR25_19391 (Uncharacterized protein); WR25_18944 (G_PROTEIN_RECEP_F1_2 domain-containing protein); WR25_07326 (Uncharacterized protein); WR25_25817 (Uncharacterized protein); WR25_12477 (G_PROTEIN_RECEP_F1_2 domain-containing protein); WR25_21093 (Uncharacterized protein); WR25_23561 (G_PROTEIN_RECEP_F1_2 domain-containing protein); WR25_12602 (Uncharacterized protein); WR25_07414 (Uncharacterized protein); WR25_03947 (G_PROTEIN_RECEP_F1_2 domain-containing protein); WR25_12872 (Uncharacterized protein); WR25_23522 (Uncharacterized protein); WR25_01874 (Uncharacterized protein); WR25_09578 (Uncharacterized protein); WR25_23016 (G_PROTEIN_RECEP_F1_2 domain-containing protein); WR25_04893 (Uncharacterized protein); WR25_20045 (Uncharacterized protein); WR25_14469 (Neur_chan_LBD domain-containing protein); WR25_00747 (Uncharacterized protein); WR25_04172 (G_PROTEIN_RECEP_F1_2 domain-containing protein); WR25_26194 (G_PROTEIN_RECEP_F1_2 domain-containing protein); WR25_08245 (Uncharacterized protein); WR25_12208 (G_PROTEIN_RECEP_F1_2 domain-containing protein); WR25_02813 (Uncharacterized protein); WR25_14192 (Uncharacterized protein); WR25_26408 (Uncharacterized protein)
Mixed, incl. FMRFamide related peptide family, and Negative regulation of feeding behavior: WR25_04164 (G_PROTEIN_RECEP_F1_2 domain-containing protein); WR25_02299 (Uncharacterized protein); WR25_16039 (Uncharacterized protein); WR25_26469 (Uncharacterized protein); WR25_23874 (Uncharacterized protein); WR25_02836 (G_PROTEIN_RECEP_F1_2 domain-containing protein); WR25_14090 (Uncharacterized protein); WR25_19391 (Uncharacterized protein); WR25_18944 (G_PROTEIN_RECEP_F1_2 domain-containing protein); WR25_07326 (Uncharacterized protein); WR25_25817 (Uncharacterized protein); WR25_12477 (G_PROTEIN_RECEP_F1_2 domain-containing protein); WR25_23561 (G_PROTEIN_RECEP_F1_2 domain-containing protein); WR25_03947 (G_PROTEIN_RECEP_F1_2 domain-containing protein); WR25_12872 (Uncharacterized protein); WR25_23016 (G_PROTEIN_RECEP_F1_2 domain-containing protein); WR25_04893 (Uncharacterized protein); WR25_20045 (Uncharacterized protein); WR25_04172 (G_PROTEIN_RECEP_F1_2 domain-containing protein); WR25_26194 (G_PROTEIN_RECEP_F1_2 domain-containing protein); WR25_08245 (Uncharacterized protein); WR25_02813 (Uncharacterized protein); WR25_14192 (Uncharacterized protein); WR25_26408 (Uncharacterized protein)
Mixed, incl. Neuropeptide receptor binding, and Negative regulation of feeding behavior: WR25_04164 (G_PROTEIN_RECEP_F1_2 domain-containing protein); WR25_02299 (Uncharacterized protein); WR25_26469 (Uncharacterized protein); WR25_02836 (G_PROTEIN_RECEP_F1_2 domain-containing protein); WR25_14090 (Uncharacterized protein); WR25_18944 (G_PROTEIN_RECEP_F1_2 domain-containing protein); WR25_07326 (Uncharacterized protein); WR25_23561 (G_PROTEIN_RECEP_F1_2 domain-containing protein); WR25_03947 (G_PROTEIN_RECEP_F1_2 domain-containing protein); WR25_12872 (Uncharacterized protein); WR25_23016 (G_PROTEIN_RECEP_F1_2 domain-containing protein); WR25_04893 (Uncharacterized protein); WR25_20045 (Uncharacterized protein); WR25_04172 (G_PROTEIN_RECEP_F1_2 domain-containing protein); WR25_08245 (Uncharacterized protein); WR25_02813 (Uncharacterized protein)
Mixed, incl. Neuropeptide receptor binding, and Negative regulation of feeding behavior: WR25_04164 (G_PROTEIN_RECEP_F1_2 domain-containing protein); WR25_18944 (G_PROTEIN_RECEP_F1_2 domain-containing protein); WR25_07326 (Uncharacterized protein); WR25_23561 (G_PROTEIN_RECEP_F1_2 domain-containing protein); WR25_03947 (G_PROTEIN_RECEP_F1_2 domain-containing protein); WR25_12872 (Uncharacterized protein); WR25_23016 (G_PROTEIN_RECEP_F1_2 domain-containing protein); WR25_04893 (Uncharacterized protein); WR25_20045 (Uncharacterized protein); WR25_08245 (Uncharacterized protein); WR25_02813 (Uncharacterized protein)
Neuropeptide receptor binding, and Negative regulation of feeding behavior: WR25_07326 (Uncharacterized protein); WR25_03947 (G_PROTEIN_RECEP_F1_2 domain-containing protein); WR25_12872 (Uncharacterized protein); WR25_04893 (Uncharacterized protein); WR25_08245 (Uncharacterized protein); WR25_02813 (Uncharacterized protein)
Tubulin/FtsZ family, C-terminal domain, and Smooth muscle protein/calponin: WR25_05544 (Tubulin alpha chain); WR25_15670 (Tubulin alpha chain); WR25_13561 (DUF667 domain-containing protein); WR25_00170 (Uncharacterized protein); WR25_03854 (Tubulin beta chain); WR25_11573 (Uncharacterized protein); WR25_04928 (Uncharacterized protein); WR25_25402 (Tubulin alpha chain); WR25_07433 (Tubulin alpha chain); WR25_23237 (APOBEC_N domain-containing protein); WR25_19728 (SurE domain-containing protein); WR25_00077 (Transgelin); WR25_21111 (Tubulin beta chain); WR25_16489 (Tubulin alpha chain); WR25_02431 (Tubulin beta chain); WR25_15346 (DUF667 domain-containing protein); WR25_15266 (Uncharacterized protein); WR25_24414 (Tubulin alpha chain); WR25_10381 (Calponin-homology (CH) domain-containing protein); WR25_00314 (Transgelin); WR25_16798 (Tubulin alpha chain); WR25_06907 (Tubulin beta chain); WR25_06902 (Tubulin beta chain); WR25_08219 (Calponin-homology (CH) domain-containing protein); WR25_23954 (Calponin-homology (CH) domain-containing protein); WR25_17866 (Tubulin alpha chain); WR25_25085 (Tubulin beta chain); WR25_03717 (Uncharacterized protein); WR25_20295 (Doublecortin domain-containing protein); WR25_20293 (Protein kinase domain-containing protein); WR25_20294 (Uncharacterized protein); WR25_05229 (Tubulin alpha chain); WR25_13134 (Calponin-homology (CH) domain-containing protein); WR25_11042 (Tubulin beta chain); WR25_20757 (Tubulin alpha chain); WR25_21876 (Protein kinase domain-containing protein)
Tubulin/FtsZ family, C-terminal domain, and Mitotic spindle microtubule: WR25_05544 (Tubulin alpha chain); WR25_15670 (Tubulin alpha chain); WR25_13561 (DUF667 domain-containing protein); WR25_00170 (Uncharacterized protein); WR25_03854 (Tubulin beta chain); WR25_11573 (Uncharacterized protein); WR25_04928 (Uncharacterized protein); WR25_25402 (Tubulin alpha chain); WR25_07433 (Tubulin alpha chain); WR25_19728 (SurE domain-containing protein); WR25_21111 (Tubulin beta chain); WR25_16489 (Tubulin alpha chain); WR25_02431 (Tubulin beta chain); WR25_15346 (DUF667 domain-containing protein); WR25_24414 (Tubulin alpha chain); WR25_10381 (Calponin-homology (CH) domain-containing protein); WR25_00314 (Transgelin); WR25_16798 (Tubulin alpha chain); WR25_06907 (Tubulin beta chain); WR25_06902 (Tubulin beta chain); WR25_08219 (Calponin-homology (CH) domain-containing protein); WR25_23954 (Calponin-homology (CH) domain-containing protein); WR25_17866 (Tubulin alpha chain); WR25_25085 (Tubulin beta chain); WR25_20295 (Doublecortin domain-containing protein); WR25_20293 (Protein kinase domain-containing protein); WR25_20294 (Uncharacterized protein); WR25_05229 (Tubulin alpha chain); WR25_11042 (Tubulin beta chain); WR25_20757 (Tubulin alpha chain)
Neuropeptide Y receptor family, and Tandem pore domain potassium channels: WR25_23874 (Uncharacterized protein); WR25_19391 (Uncharacterized protein); WR25_12477 (G_PROTEIN_RECEP_F1_2 domain-containing protein); WR25_26194 (G_PROTEIN_RECEP_F1_2 domain-containing protein); WR25_26408 (Uncharacterized protein)
Neuropeptide signaling pathway: WR25_11772 (Uncharacterized protein); WR25_03512 (G_PROTEIN_RECEP_F1_2 domain-containing protein); WR25_03258 (Uncharacterized protein); WR25_10918 (Uncharacterized protein); WR25_12602 (Uncharacterized protein); WR25_07414 (Uncharacterized protein); WR25_23522 (Uncharacterized protein); WR25_01874 (Uncharacterized protein); WR25_00747 (Uncharacterized protein); WR25_12208 (G_PROTEIN_RECEP_F1_2 domain-containing protein)
Neuropeptide signaling pathway, and Peptide binding: WR25_11772 (Uncharacterized protein); WR25_03512 (G_PROTEIN_RECEP_F1_2 domain-containing protein); WR25_07414 (Uncharacterized protein); WR25_01874 (Uncharacterized protein); WR25_12208 (G_PROTEIN_RECEP_F1_2 domain-containing protein)
Tubulin/FtsZ family, C-terminal domain, and Mitotic spindle microtubule: WR25_05544 (Tubulin alpha chain); WR25_15670 (Tubulin alpha chain); WR25_13561 (DUF667 domain-containing protein); WR25_00170 (Uncharacterized protein); WR25_03854 (Tubulin beta chain); WR25_11573 (Uncharacterized protein); WR25_04928 (Uncharacterized protein); WR25_25402 (Tubulin alpha chain); WR25_07433 (Tubulin alpha chain); WR25_21111 (Tubulin beta chain); WR25_02431 (Tubulin beta chain); WR25_15346 (DUF667 domain-containing protein); WR25_24414 (Tubulin alpha chain); WR25_16798 (Tubulin alpha chain); WR25_06907 (Tubulin beta chain); WR25_06902 (Tubulin beta chain); WR25_08219 (Calponin-homology (CH) domain-containing protein); WR25_23954 (Calponin-homology (CH) domain-containing protein); WR25_20295 (Doublecortin domain-containing protein); WR25_20293 (Protein kinase domain-containing protein); WR25_20294 (Uncharacterized protein); WR25_05229 (Tubulin alpha chain); WR25_11042 (Tubulin beta chain); WR25_20757 (Tubulin alpha chain)
